Organism: Halorientalis pallida. Proteins placed by automatic annotation (unreviewed entries).

Member: geranylgeranylglycerol-phosphate geranylgeranyltransferase (EC 2.5.1.42). Genes: EAF64_02035 (A0A498KZH2)
  sn-3-O-(geranylgeranyl)glycerol 1-phosphate + (2E,6E,10E)-geranylgeranyl diphosphate = 2,3-bis-O-(geranylgeranyl)-sn-glycerol 1-phosphate + diphosphate [RHEA:18109]
Member: sn-glycerol-1-phosphate dehydrogenase (EC 1.1.1.261). Genes: egsA (EAF64_12125, A0A498KU68)
  sn-glycerol 1-phosphate + NADP(+) = dihydroxyacetone phosphate + NADPH + H(+) [RHEA:21416]
  sn-glycerol 1-phosphate + NAD(+) = dihydroxyacetone phosphate + NADH + H(+) [RHEA:21412]
Member: phosphoglycerol geranylgeranyltransferase (EC 2.5.1.41). Genes: EAF64_13055 (A0A498KVQ4)
  sn-glycerol 1-phosphate + (2E,6E,10E)-geranylgeranyl diphosphate = sn-3-O-(geranylgeranyl)glycerol 1-phosphate + diphosphate [RHEA:23404]
Member: CDP-2,3-bis-(O-geranylgeranyl)-sn-glycerol synthase (EC 2.7.7.67). Genes: carS (EAF64_08050, A0A498KYY2)
  2,3-bis-O-(geranylgeranyl)-sn-glycerol 1-phosphate + CTP + H(+) = CDP-2,3-bis-O-(geranylgeranyl)-sn-glycerol + diphosphate [RHEA:25690]

Pathway: glycerophospholipid metabolism (membrane lipid metabolism) in Halorientalis pallida.
